Nucleotide salvage pathway in Bacteroides ovatus ERR2221136
Subsystem of AGORA2 Bacteroides ovatus ERR2221136, a genome-scale metabolic model of Bacteroides ovatus ERR2221136, version 2.01. It holds 4 reactions and 3 genes.

1. Adenine Phosphoribosyltransferase (ADPT), EC 2.4.2.7, 2.4.2.8
   Adenine + 5-Phospho-alpha-D-ribose 1-diphosphate -> AMP + Diphosphate  (cytosol)
   Genes: ERR2221136.contigs.RAST.CDS.643

2. Guanine Phosphoribosyltransferase (GUAPRT), EC 2.4.2.22, 2.4.2.7, 2.4.2.8
   Guanine + 5-Phospho-alpha-D-ribose 1-diphosphate -> GMP + Diphosphate  (cytosol)
   Genes: ERR2221136.contigs.RAST.CDS.3326

3. Hypoxanthine Phosphoribosyltransferase (Hypoxanthine) (HXPRT), EC 2.4.2.8
   Hypoxanthine + 5-Phospho-alpha-D-ribose 1-diphosphate -> IMP + Diphosphate  (cytosol)
   Genes: ERR2221136.contigs.RAST.CDS.3326

4. uracil phosphoribosyltransferase (UPPRT), EC 2.4.2.9
   5-Phospho-alpha-D-ribose 1-diphosphate + uracil -> Diphosphate + UMP  (cytosol)
   Genes: ERR2221136.contigs.RAST.CDS.1885 and unknown gene

Genes: ERR2221136.contigs.RAST.CDS.643, ERR2221136.contigs.RAST.CDS.3326, ERR2221136.contigs.RAST.CDS.1885